Pathway: Thiamine metabolism - Fragaria vesca (woodland strawberry)
KEGG pathway fve00730
Organism: Fragaria vesca (woodland strawberry) (Eukaryotes > Plants > Eudicots > Rose family)
Projected from a reference pathway through KEGG orthologs, so not all of it need apply to this organism.
Class: Metabolism > Metabolism of cofactors and vitamins

Thiamine biosynthesis, plants, AIR (+ NAD+) => TMP/thiamine/TPP (module M00897, complete in this genome):
1. Glycine + NAD+ => ADP-5-ethyl-4-methylthiazole-2-carboxylate. NAD+ + Glycine + [Protein]-L-cysteine <=> ADP-5-ethyl-4-methylthiazole-2-carboxylate + Nicotinamide + [Protein]-dehydroalanine + 3 H2O (R10685, EC 2.4.2.60). Catalysed by cysteine-dependent adenosine diphosphate thiazole synthase: 101298688, 101299651.
2. ADP-5-ethyl-4-methylthiazole-2-carboxylate => 2-(2-Carboxy-4-methylthiazol-5-yl)ethyl phosphate. Reaction R10711. No gene is listed for this step.
3. New starting compound: Aminoimidazole ribotide => 4-Amino-2-methyl-5-(phosphooxymethyl)pyrimidine. Aminoimidazole ribotide + S-Adenosyl-L-methionine <=> 4-Amino-2-methyl-5-(phosphooxymethyl)pyrimidine + 5'-Deoxyadenosine + L-Methionine + Formate + CO (R03472, EC 4.1.99.17). Catalysed by phosphomethylpyrimidine synthase: 101314730.
4. 4-Amino-2-methyl-5-(phosphooxymethyl)pyrimidine => 4-Amino-5-hydroxymethyl-2-methylpyrimidine diphosphate. ATP + 4-Amino-2-methyl-5-(phosphooxymethyl)pyrimidine <=> ADP + 4-Amino-5-hydroxymethyl-2-methylpyrimidine diphosphate (R04509, EC 2.7.4.7). Catalysed by hydroxymethylpyrimidine kinase / phosphomethylpyrimidine kinase / thiamine-phosphate diphosphorylase: 101301972.
5. 4-Amino-5-hydroxymethyl-2-methylpyrimidine diphosphate + 2-(2-Carboxy-4-methylthiazol-5-yl)ethyl phosphate => Thiamin monophosphate. 4-Amino-5-hydroxymethyl-2-methylpyrimidine diphosphate + 2-(2-Carboxy-4-methylthiazol-5-yl)ethyl phosphate <=> Thiamin monophosphate + Diphosphate + CO2 (R10712, EC 2.5.1.3). Catalysed by hydroxymethylpyrimidine kinase / phosphomethylpyrimidine kinase / thiamine-phosphate diphosphorylase: 101301972.
6. Thiamin monophosphate => Thiamine. Thiamin monophosphate + H2O <=> Thiamine + Orthophosphate (R02135, EC 3.1.3.100). Catalysed by ribosome biogenesis GTPase / thiamine phosphate phosphatase: 101305720; thiamine phosphate phosphatase / amino-HMP aminohydrolase: 101297743, 101303867.
7. Thiamine => Thiamin diphosphate. ATP + Thiamine <=> AMP + Thiamin diphosphate (R00619, EC 2.7.6.2). Catalysed by thiamine pyrophosphokinase: 101303871.

Thiamine salvage pathway, HMP/HET => TMP (module M00899, complete in this genome):
1. 5-(2-Hydroxyethyl)-4-methylthiazole => 4-Methyl-5-(2-phosphooxyethyl)thiazole. ATP + 5-(2-Hydroxyethyl)-4-methylthiazole <=> ADP + 4-Methyl-5-(2-phosphooxyethyl)thiazole (R04448, EC 2.7.1.50). Catalysed by hydroxyethylthiazole kinase: 101311282.
2. New starting compound: 4-Amino-5-hydroxymethyl-2-methylpyrimidine => 4-Amino-2-methyl-5-(phosphooxymethyl)pyrimidine. ATP + 4-Amino-5-hydroxymethyl-2-methylpyrimidine <=> ADP + 4-Amino-2-methyl-5-(phosphooxymethyl)pyrimidine (R03471, EC 2.7.1.49). Catalysed by hydroxymethylpyrimidine kinase / phosphomethylpyrimidine kinase / thiamine-phosphate diphosphorylase: 101301972.
3. 4-Amino-2-methyl-5-(phosphooxymethyl)pyrimidine => 4-Amino-5-hydroxymethyl-2-methylpyrimidine diphosphate. Reaction R04509 (101301972), as in step 4 of module M00897.
4. 4-Amino-5-hydroxymethyl-2-methylpyrimidine diphosphate + 4-Methyl-5-(2-phosphooxyethyl)thiazole => Thiamin monophosphate. 4-Amino-5-hydroxymethyl-2-methylpyrimidine diphosphate + 4-Methyl-5-(2-phosphooxyethyl)thiazole <=> Diphosphate + Thiamin monophosphate (R03223, EC 2.5.1.3). Catalysed by hydroxymethylpyrimidine kinase / phosphomethylpyrimidine kinase / thiamine-phosphate diphosphorylase: 101301972.

Further reactions:
Thiamin diphosphate => Thiamin monophosphate. Thiamin diphosphate + H2O <=> Thiamin monophosphate + Orthophosphate (R00615, EC 3.6.1.15, 3.6.1.-). Catalysed by nucleoside-triphosphatase: 101299226; ribosome biogenesis GTPase / thiamine phosphate phosphatase: 101305720.
Thiamin diphosphate => Thiamin triphosphate. Thiamin diphosphate + ADP <=> Thiamin triphosphate + AMP (R11319, EC 2.7.4.3). Catalysed by adenylate kinase: 101293625, 101310115, 101295251, 101295585, 101296586, 101312094.
N-Formyl-4-amino-5-aminomethyl-2-methylpyrimidine => 4-Amino-5-aminomethyl-2-methylpyrimidine. N-Formyl-4-amino-5-aminomethyl-2-methylpyrimidine + H2O <=> 4-Amino-5-aminomethyl-2-methylpyrimidine + Formate (R11313, EC 3.5.1.-). Catalysed by formylaminopyrimidine deformylase / aminopyrimidine aminohydrolase: 101310589.
4-Amino-5-aminomethyl-2-methylpyrimidine => 4-Amino-5-hydroxymethyl-2-methylpyrimidine. 4-Amino-5-aminomethyl-2-methylpyrimidine + H2O <=> 4-Amino-5-hydroxymethyl-2-methylpyrimidine + Ammonia (R09993, EC 3.5.99.-). Catalysed by formylaminopyrimidine deformylase / aminopyrimidine aminohydrolase: 101310589; thiamine phosphate phosphatase / amino-HMP aminohydrolase: 101297743, 101303867.
D-Glyceraldehyde 3-phosphate + Pyruvate => 1-Deoxy-D-xylulose 5-phosphate. Pyruvate + D-Glyceraldehyde 3-phosphate <=> 1-Deoxy-D-xylulose 5-phosphate + CO2 (R05636, EC 2.2.1.7). Catalysed by 1-deoxy-D-xylulose-5-phosphate synthase: 101306182, 101293163, 101290752.
[Enzyme]-cysteine + L-Cysteine => [Enzyme]-S-sulfanylcysteine. [Enzyme]-cysteine + L-Cysteine <=> [Enzyme]-S-sulfanylcysteine + L-Alanine (R07460, EC 2.8.1.7). Catalysed by cysteine desulfurase: 101300282.

Modules complete in this genome:
Thiamine biosynthesis, plants, AIR (+ NAD+) => TMP/thiamine/TPP (M00897)
Thiamine salvage pathway, HMP/HET => TMP (M00899)
